# Butanoate metabolism - Solea solea (common sole)
KEGG pathway ssoe00650
Organism: Solea solea (common sole) (Eukaryotes > Animals > Fishes > other Teleostei)
The steps and any description are KEGG's general ones. This genome's genes are matched to them by orthology.
Class: Metabolism > Carbohydrate metabolism

## GABA (gamma-Aminobutyrate) shunt (module M00027, complete in this genome)
(1) L-Glutamate => 4-Aminobutanoate. L-Glutamate <=> 4-Aminobutanoate + CO2 (R00261, EC 4.1.1.15). Catalysed by glutamate decarboxylase: 131455374, gad3 (131456163), 131463064, gad2 (131470861).
(2) 4-Aminobutanoate <=> Succinate semialdehyde. 4-Aminobutanoate + 2-Oxoglutarate <=> Succinate semialdehyde + L-Glutamate (R01648, EC 2.6.1.19). Catalysed by 4-aminobutyrate aminotransferase / (S)-3-amino-2-methylpropionate transaminase: abat (131475020).
(3) Succinate semialdehyde => Succinate. Succinate semialdehyde + NAD+ + H2O <=> Succinate + NADH + H+ (R00713, EC 1.2.1.24). Catalysed by succinate-semialdehyde dehydrogenase: aldh5a1 (131471138).

## Ketone body biosynthesis, acetyl-CoA => acetoacetate/3-hydroxybutyrate/acetone (module M00088, partly present)
(1) Acetyl-CoA <=> Acetoacetyl-CoA. 2 Acetyl-CoA <=> CoA + Acetoacetyl-CoA (R00238, EC 2.3.1.9). Catalysed by acetyl-CoA C-acetyltransferase: acat2 (131443144), acat1 (131457905).
(2) Acetoacetyl-CoA + Acetyl-CoA => (S)-3-Hydroxy-3-methylglutaryl-CoA. (S)-3-Hydroxy-3-methylglutaryl-CoA + CoA <=> Acetyl-CoA + H2O + Acetoacetyl-CoA (R01978, EC 2.3.3.10). Catalysed by hydroxymethylglutaryl-CoA synthase: hmgcs1 (131446604).
(3) (S)-3-Hydroxy-3-methylglutaryl-CoA => Acetoacetate + Acetyl-CoA. (S)-3-Hydroxy-3-methylglutaryl-CoA <=> Acetyl-CoA + Acetoacetate (R01360, EC 4.1.3.4). Catalysed by hydroxymethylglutaryl-CoA lyase: hmgcl (131444830), hmgcll1 (131473836).
(4) Acetoacetate <=> (R)-3-Hydroxybutanoate. (R)-3-Hydroxybutanoate + NAD+ <=> Acetoacetate + NADH + H+ (R01361, EC 1.1.1.30). Catalysed by 3-hydroxybutyrate dehydrogenase: bdh1 (131461693).
(5) From the product of step 3: Acetoacetate => Acetone. Reaction R01366. No gene is listed for this step.

## Further reactions
* Acetoacetate <=> Acetoacetyl-CoA. Succinyl-CoA + Acetoacetate <=> Succinate + Acetoacetyl-CoA (R00410, EC 2.8.3.5). Catalysed by 3-oxoacid CoA-transferase: oxct1a (131463523).
* Acetoacetate => Acetoacetyl-CoA. ATP + Acetoacetate + CoA <=> AMP + Diphosphate + Acetoacetyl-CoA (R01357, EC 6.2.1.16). Catalysed by acetoacetyl-CoA synthetase: aacs (131464091).
* Butanoyl-CoA => Crotonoyl-CoA. Butanoyl-CoA + FAD <=> FADH2 + Crotonoyl-CoA (R01175, EC 1.3.8.1). Catalysed by butyryl-CoA dehydrogenase: acads (131446189).
* Crotonoyl-CoA <=> (S)-3-Hydroxybutanoyl-CoA. (S)-3-Hydroxybutanoyl-CoA <=> Crotonoyl-CoA + H2O (R03026, EC 4.2.1.17). Catalysed by enoyl-CoA hydratase: echs1 (131473898); enoyl-CoA hydratase / 3-hydroxyacyl-CoA dehydrogenase / 3,2-trans-enoyl-CoA isomerase: ehhadh (131450609); enoyl-CoA hydratase / long-chain 3-hydroxyacyl-CoA dehydrogenase: hadhab (131445285).
* (S)-3-Hydroxybutanoyl-CoA <=> Acetoacetyl-CoA. (S)-3-Hydroxybutanoyl-CoA + NAD+ <=> Acetoacetyl-CoA + NADH + H+ (R01975, EC 1.1.1.35). Catalysed by 3-hydroxyacyl-CoA dehydrogenase: hadh (131466465); enoyl-CoA hydratase / 3-hydroxyacyl-CoA dehydrogenase / 3,2-trans-enoyl-CoA isomerase: ehhadh.
* 2-Oxoglutarate => 2-Hydroxyglutarate. 2-Hydroxyglutarate + FAD <=> 2-Oxoglutarate + FADH2 (R03534, EC 1.1.99.2). Catalysed by 2-hydroxyglutarate dehydrogenase: l2hgdh (131445257).

## Modules complete in this genome
* GABA (gamma-Aminobutyrate) shunt (M00027)
